Organism: Klebsiella pneumoniae. Proteins placed by automatic annotation (unreviewed entries).

Sub-pathway: L-threonine from L-aspartate
Step 1 of 5: aspartate kinase (EC 2.7.2.4). Genes: metL (Q0ZBA5)
  L-aspartate + ATP = 4-phospho-L-aspartate + ADP [RHEA:23776]

Pathway: L-threonine biosynthesis (amino-acid biosynthesis) in Klebsiella pneumoniae.
